One subsystem of AGORA2 Proteus vulgaris 08MAS1600, a genome-scale metabolic model of Proteus vulgaris 08MAS1600, version 2.01: 10 reactions and 14 genes.
Reactions are grouped by the subsystem they have in other AGORA2 strains.

- D-Erythrose 4-phosphate + H2O + Phosphoenolpyruvate → 2-Dehydro-3-deoxy-D-arabino-heptonate 7-phosphate + phosphate in the cytoplasm. 3-deoxy-D-arabino-heptulosonate 7-phosphate synthetase (EC 4.1.2.15), encoded by (Proteus_vulgaris_08MAS1600__.RAST.CDS.1629 or Proteus_vulgaris_08MAS1600__.RAST.CDS.1470 or Proteus_vulgaris_08MAS1600__.RAST.CDS.1048) and unknown genes.
- 2-Dehydro-3-deoxy-D-arabino-heptonate 7-phosphate → 3-Dehydroquinate + phosphate in the cytoplasm. 3-dehydroquinate synthase (EC 4.2.3.4), encoded by Proteus_vulgaris_08MAS1600__.RAST.CDS.466.
- 3-Dehydroquinate → 3-Dehydroshikimate + H2O in the cytoplasm. 3-dehydroquinate dehydratase, irreversible (EC 4.2.1.10), encoded by Proteus_vulgaris_08MAS1600__.RAST.CDS.182.
- 3-Dehydroshikimate + H+ + NADPH ⇌ NADP+ + Shikimate in the cytoplasm. shikimate dehydrogenase (EC 1.1.1.25), encoded by Proteus_vulgaris_08MAS1600__.RAST.CDS.1618.
- ATP + Shikimate → ADP + H+ + Shikimate 5-phosphate in the cytoplasm. shikimate kinase (EC 2.7.1.71), encoded by Proteus_vulgaris_08MAS1600__.RAST.CDS.465 or Proteus_vulgaris_08MAS1600__.RAST.CDS.335.
- Phosphoenolpyruvate + Shikimate 5-phosphate ⇌ 5-O-(1-Carboxyvinyl)-3-phosphoshikimate + phosphate in the cytoplasm. 3-phosphoshikimate 1-carboxyvinyltransferase (EC 2.5.1.19), encoded by Proteus_vulgaris_08MAS1600__.RAST.CDS.1341.
- 5-O-(1-Carboxyvinyl)-3-phosphoshikimate → chorismate + phosphate in the cytoplasm. chorismate synthase (EC 4.2.3.5), encoded by Proteus_vulgaris_08MAS1600__.RAST.CDS.417.
- L-Arogenate + Oxaloacetate ⇌ L-aspartate + Prephenate in the cytoplasm. L-arogenate:2-oxoglutarate aminotransferase (EC 2.6.1.57), encoded by Proteus_vulgaris_08MAS1600__.RAST.CDS.3311 or Proteus_vulgaris_08MAS1600__.RAST.CDS.617.
- H+ + Prephenate → CO2 + H2O + keto-phenylpyruvate in the cytoplasm. prephenate dehydratase (EC 4.2.1.51), encoded by Proteus_vulgaris_08MAS1600__.RAST.CDS.1626.
- 2-Oxoglutarate + L-phenylalanine ⇌ L-glutamate + keto-phenylpyruvate in the cytoplasm. Phenylalanine Transaminase (EC 2.6.1.1, 2.6.1.42, 2.6.1.5, 2.6.1.57, 2.6.1.58, 2.6.1.9), encoded by Proteus_vulgaris_08MAS1600__.RAST.CDS.3311 or (Proteus_vulgaris_08MAS1600__.RAST.CDS.1390 and unknown gene) or Proteus_vulgaris_08MAS1600__.RAST.CDS.617.

Genes: Proteus_vulgaris_08MAS1600__.RAST.CDS.417, Proteus_vulgaris_08MAS1600__.RAST.CDS.1629, Proteus_vulgaris_08MAS1600__.RAST.CDS.1470, Proteus_vulgaris_08MAS1600__.RAST.CDS.1048, Proteus_vulgaris_08MAS1600__.RAST.CDS.466, Proteus_vulgaris_08MAS1600__.RAST.CDS.182, Proteus_vulgaris_08MAS1600__.RAST.CDS.3311, Proteus_vulgaris_08MAS1600__.RAST.CDS.617, Proteus_vulgaris_08MAS1600__.RAST.CDS.1390, Proteus_vulgaris_08MAS1600__.RAST.CDS.1626, Proteus_vulgaris_08MAS1600__.RAST.CDS.1341, Proteus_vulgaris_08MAS1600__.RAST.CDS.1618, Proteus_vulgaris_08MAS1600__.RAST.CDS.465, Proteus_vulgaris_08MAS1600__.RAST.CDS.335

Subsystem: Phenylalanine metabolism